MapMan bin: External stimuli response > gravity
Species: Spirodela polyrhiza
Database: MapMan bin assignment (PLAZA 5.0)
Identifier: 26.3
Parent bin: External stimuli response
Child terms with annotated genes: External stimuli response > gravity > sensing and signalling (11)

External stimuli response > gravity > sensing and signalling (11):
Spipo0G0059900, Spipo0G0120000, Spipo12G0009200, Spipo12G0009300, Spipo18G0036200, Spipo24G0005700, Spipo2G0099200, Spipo3G0011100, Spipo4G0054100, Spipo4G0109200, Spipo6G0042900
